A KEGG organism pathway
Organism: Alloactinosynnema sp. L-07 (Prokaryotes > Bacteria > Actinomycetota > Alloactinosynnema)
Projected from a reference pathway through KEGG orthologs, so not all of it need apply to this organism.

Genes
  CRK59143: Undecaprenyl-phosphate N-acetylglucosaminyl 1-phosphate transferase [K02851; EC 2.7.8.33, 2.7.8.35]
  CRK61169: alginate O-acetyltransferase complex protein AlgI [K19294]

Name of this pathway: Exopolysaccharide biosynthesis - Alloactinosynnema sp. L-07
KEGG pathway alo00543
Class: Metabolism > Glycan biosynthesis and metabolism
